Protein modification > glycosylation > N-linked glycosylation > dolichol-phosphate-linked oligosaccharide precursor assembly > alpha-1,2-mannosyltransferase (ALG11)
Allium sativum, MapMan bin assignment (PLAZA 5.0)

Identifier: 18.1.1.4.5
Parent bin: Protein modification > glycosylation > N-linked glycosylation > dolichol-phosphate-linked oligosaccharide precursor assembly

Genes assigned to this bin (2):
- Asa3G02589
- Asa4G00249
